Organism: Amborella trichopoda
Source: MapMan bin assignment (PLAZA 5.0)

Chalcone synthase activity (3):
ATR0329G042, ATR0787G098, ATR1091G111

MapMan bin: Secondary metabolism > phenolics > flavonoid biosynthesis > chalcones
Identifier: 9.2.2.2
Parent bin: Secondary metabolism > phenolics > flavonoid biosynthesis
Child terms with annotated genes: Secondary metabolism > phenolics > flavonoid biosynthesis > chalcones > chalcone synthase activity (3)
